EMBL GEMs Oscillatoria acuminata PCC 6304: Lipopolysaccharide Biosynthesis / Recycling
Organism: Oscillatoria acuminata PCC 6304
4 reactions.
The model file names no subsystems; reactions are grouped by the subsystem or pathway that their identifiers have in BiGG, VMH, KEGG or MetaCyc, so a group may be only a fragment of its pathway.

- Undecaprenyl phosphate + UDPgalactose -> UMP + Undecaprenyl-diphosphate-galactose in the cytosol. Galactosyltransferase LPS O antigen biosynthesis, no gene assigned.
- DTDP-L-rhamnose + Undecaprenyl-diphosphate-galactose -> DTDP + H+ + Undecaprenyl-diphosphate-galactose-rhamnose in the cytosol. Rhamnosyl transferase LPS O antigen biosynthesis, no gene assigned.
- GDP-D-mannose + Undecaprenyl-diphosphate-galactose-rhamnose -> GDP + H+ + Undecaprenyl-diphosphate-galactose-rhamnose-mannose in the cytosol. Mannosyl transferase LPS O antigen biosynthesis, no gene assigned.
- Undecaprenyl-diphosphate-galactose-rhamnose-mannose + CDP-abequose -> CDP + H+ + Undecaprenyl diphosphate galactose-rhamnose-mannose-abequose in the cytosol. Abequosyl transferase LPS O antigen biosynthesis, no gene assigned.